Organism: Photobacterium galatheae. Proteins placed by automatic annotation (unreviewed entries).

Member: preQ1 synthase (EC 1.7.1.13). Genes: queF (EA58_18605, A0A066RIR5)
  7-aminomethyl-7-carbaguanine + 2 NADP(+) = 7-cyano-7-carbaguanine + 2 NADPH + 3 H(+) [RHEA:13409]
Member: tRNA-guanosine(34) preQ1 transglycosylase (EC 2.4.2.29). Genes: tgt (EA58_09335, A0A066RWY8)
  7-aminomethyl-7-carbaguanine + guanosine(34) in tRNA = 7-aminomethyl-7-carbaguanosine(34) in tRNA + guanine [RHEA:24104]
Member: S-adenosylmethionine:tRNA ribosyltransferase-isomerase (EC 2.4.99.17). Genes: queA (EA58_09330, A0A066RW39)
  7-aminomethyl-7-carbaguanosine(34) in tRNA + S-adenosyl-L-methionine = epoxyqueuosine(34) in tRNA + adenine + L-methionine + 2 H(+) [RHEA:32155]
Member: epoxyqueuosine reductase (EC 1.17.99.6). Genes: queG (EA58_17455, A0A066RSB7)
  epoxyqueuosine(34) in tRNA + AH2 = queuosine(34) in tRNA + A + H2O [RHEA:32159]

Pathway: tRNA-queuosine biosynthesis (trna modification) in Photobacterium galatheae.
